Organism: Cucumis melo
Source: MuskmelonCyc enzyme list, placed on PMN pathways by enzyme name (computationally predicted pathway/genome database)

Steps:
1. methylglyoxal + glutathione => (R)-S-lactoylglutathione (EC 4.4.1.5)
   enzyme: glyoxalase I, encoded by MELO3C025360.2, MELO3C017976.2, MELO3C007397.2, MELO3C028428.2, MELO3C028677.2, MELO3C023589.2, MELO3C023408.2, MELO3C024709.2, MELO3C004950.2, MELO3C002451.2, MELO3C008541.2, MELO3C004574.2
2. (R)-S-lactoylglutathione + H2O => H+ + glutathione + (R)-lactate (EC 3.1.2.6)
   enzyme: Hydroxyacylglutathione hydrolase, encoded by MELO3C017798.2, MELO3C020172.2
3. (R)-lactate + 2 oxidized c-type cytochrome => pyruvate + 2 reduced c-type cytochrome + 2 H+ (EC 1.1.2.4)
   enzyme: lactate dehydrogenase, encoded by MELO3C009581.2

Genes (15): MELO3C025360.2, MELO3C017976.2, MELO3C007397.2, MELO3C028428.2, MELO3C028677.2, MELO3C023589.2, MELO3C023408.2, MELO3C024709.2, MELO3C004950.2, MELO3C002451.2, MELO3C008541.2, MELO3C004574.2, MELO3C017798.2, MELO3C020172.2, MELO3C009581.2

Pathway name: methylglyoxal degradation VIII

Identifier: PWY-5386-1
Synonyms: glyoxalase pathway; methylglyoxal catabolism
Pathway class: Aldehyde Degradation; Methylglyoxal Detoxification
Evidence in the reference record: computational, experimental
References: PMID 8824231, 9261170

Summary (from the reference record of this pathway):
Methylglyoxal is toxic compound that is formed as a by-product of glycolysis from triose phosphates through the action of triose-phosphate isomerase. One route by which methylglyoxal can be catabolized is a glyoxalase system in which methylglyoxal is condensed with glutathione to give S-D-lactoylglutathione by the action of glyoxalase I (GLO1) [PMID 8824231], and the glutathione thiolester is then hydrolyzed to lactic acid and glutathione by glyoxalase II (GLO2 and GLO4) [PMID 9261170]. The GLO2 gene is expressed on both glucose and glycerol and the active Glo2p protein is localized in the cytoplasm. The GLO4 gene is only active on glycerol and the active Glo4p is localized in the mitochondrial matrix [PMID 9261170]. Deletion of either GLO1 or GLO2 and GLO4 results in increased sensitivity to exogenous methylglyoxal [PMID 8824231][PMID 9261170].
